Gluconeogenesis in Massilia putida 6NM-7

Genome GCF_001941825.1 (Betaproteobacteria); 4 of 6 orthologous groups present.

- PpsA, Phosphoenolpyruvate synthase/pyruvate phosphate dikinase (COG0574; EC 2.7.9.1;EC 2.7.9.2): BVG12_RS00865 (WP_229503643.1, 788 aa), BVG12_RS01980 (WP_229503639.1, 784 aa), BVG12_RS07720 (WP_229503980.1, 785 aa)
  pyruvate + phosphate + ATP = phosphoenolpyruvate + AMP + diphosphate + H(+); pyruvate + ATP + H2O = phosphoenolpyruvate + AMP + phosphate + 2 H(+)
- PckG, Phosphoenolpyruvate carboxykinase, GTP-dependent (COG1274; EC 4.1.1.32): BVG12_RS18805 (WP_075793729.1, 621 aa)
  oxaloacetate + GTP = phosphoenolpyruvate + GDP + CO2
- Fbp, Fructose-1,6-bisphosphatase (COG0158; EC 3.1.3.11): BVG12_RS15245 (WP_075793138.1, 333 aa)
  beta-D-fructose 1,6-bisphosphate + H2O = beta-D-fructose 6-phosphate + phosphate
- SuhB, Archaeal fructose-1,6-bisphosphatase (COG0483; EC 3.1.3.11): BVG12_RS26660 (WP_075795037.1, 264 aa), BVG12_RS29340 (WP_075796642.1, 259 aa)
  beta-D-fructose 1,6-bisphosphate + H2O = beta-D-fructose 6-phosphate + phosphate
Not found in this genome: PckA (COG1866), FbpC (COG3855)
